Riboflavin biosynthesis in Pollutimonas harenae

Class: Cofactor biosynthesis. Proteins placed by automatic annotation (unreviewed entries).

Sub-pathway: 2-hydroxy-3-oxobutyl phosphate from D-ribulose 5-phosphate
Step 1 of 1: 3,4-dihydroxy-2-butanone-4-phosphate synthase (EC 4.1.99.12). Genes: ribB (H0A62_00060, A0A853GPG8)
  D-ribulose 5-phosphate = (2S)-2-hydroxy-3-oxobutyl phosphate + formate + H(+) [RHEA:18457]

Sub-pathway: 5-amino-6-(D-ribitylamino)uracil from GTP
Step 1 of 4: GTP cyclohydrolase II (EC 3.5.4.25). Genes: ribA (H0A62_08735, A0A853GY64)
  GTP + 4 H2O = 2,5-diamino-6-hydroxy-4-(5-phosphoribosylamino)-pyrimidine + formate + 2 phosphate + 3 H(+) [RHEA:23704]
Step 2 of 4: diaminohydroxyphosphoribosylaminopyrimidine deaminase (EC 3.5.4.26); 5-amino-6-(5-phosphoribosylamino)uracil reductase (EC 1.1.1.193). Genes: ribD (H0A62_00405, A0A853GM27)
  2,5-diamino-6-hydroxy-4-(5-phosphoribosylamino)-pyrimidine + H2O + H(+) = 5-amino-6-(5-phospho-D-ribosylamino)uracil + NH4(+) [RHEA:21868]
  5-amino-6-(5-phospho-D-ribitylamino)uracil + NADP(+) = 5-amino-6-(5-phospho-D-ribosylamino)uracil + NADPH + H(+) [RHEA:17845]

Sub-pathway: riboflavin from 2-hydroxy-3-oxobutyl phosphate and 5-amino-6-(D-ribitylamino)uracil
Step 1 of 2: 6,7-dimethyl-8-ribityllumazine synthase (EC 2.5.1.78). Genes: ribH (H0A62_00055, A0A853GW51)
  (2S)-2-hydroxy-3-oxobutyl phosphate + 5-amino-6-(D-ribitylamino)uracil = 6,7-dimethyl-8-(1-D-ribityl)lumazine + phosphate + 2 H2O + H(+) [RHEA:26152]
